Organism: Altericroceibacterium indicum. Proteins placed by automatic annotation (unreviewed entries).

Sub-pathway: L-glutamate 5-semialdehyde from L-glutamate
Step 1 of 2: glutamate 5-kinase (EC 2.7.2.11). Genes: proB (GRI39_06330, A0A845A7Z7)
  L-glutamate + ATP = L-glutamyl 5-phosphate + ADP [RHEA:14877]
Step 2 of 2: glutamate-5-semialdehyde dehydrogenase (EC 1.2.1.41). Genes: proA (GRI39_10725, A0A845AB87)
  L-glutamate 5-semialdehyde + phosphate + NADP(+) = L-glutamyl 5-phosphate + NADPH + H(+) [RHEA:19541]

Sub-pathway: L-proline from L-glutamate 5-semialdehyde
Step 1 of 1: pyrroline-5-carboxylate reductase (EC 1.5.1.2). Genes: proC (GRI39_06350, A0A845A9H1)
  L-proline + NAD(+) = (S)-1-pyrroline-5-carboxylate + NADH + 2 H(+) [RHEA:14105]
  L-proline + NADP(+) = (S)-1-pyrroline-5-carboxylate + NADPH + 2 H(+) [RHEA:14109]

Pathway: L-proline biosynthesis (amino-acid biosynthesis) in Altericroceibacterium indicum.
